Lysine biosynthesis I

Organism: Chenopodium quinoa
Source: Plant Reactome R-CQI-1119273; GO: obsolete L-lysine biosynthetic process via diaminopimelate and N-succinyl-2-amino-6-ketopimelate (GO:0033359)

Inferred computationally, by protein orthology, from the curated rice pathway; names of forms and residue numbers follow that pathway's proteins.

Part of: Amino acid biosynthesis

Steps, following the curated links (steps without a link are placed after those that make their inputs):

(1) aspartate kinase
Inputs: L-Asp + ATP
Outputs: L-aspartyl-4-phosphate + ADP
Takes place in: cytosol
Catalysed by: aspartate kinase, aspartate kinase activity (EC 2.7.2.4)
Where:
  L-Asp = L-aspartate(1-)
  L-aspartyl-4-phosphate = 4-phospho-L-aspartic acid
  aspartate kinase = any of LOC110711820, LOC110727432
Followed by: step 2
Leads on, in another pathway, to: aspartate-semialdehyde dehydrogenase plastidic (in Lysine biosynthesis VI)

(2) aspartate-semialdehyde dehydrogenase
Inputs: L-aspartyl-4-phosphate + NADPH + H+
Outputs: L-aspartate-semialdehyde + NADP+ + Pi
Takes place in: cytosol
Catalysed by: aspartate-semialdehyde dehydrogenase, aspartate-semialdehyde dehydrogenase (NADP+) activity (EC 1.2.1.11)
Where:
  L-aspartate-semialdehyde = L-aspartic 4-semialdehyde
  aspartate-semialdehyde dehydrogenase = any of Homologues of semialdehyde dehydrogenase (LOC_OS03G42110.1), LOC110701987
  Homologues of semialdehyde dehydrogenase (LOC_OS03G42110.1) = any of LOC110739185, AUR62035865
Followed by: step 3
Leads on, in another pathway, to: homoserine dehydrogenase (in Homoserine biosynthesis)

(3) dihydrodipicolinate synthase
Inputs: L-aspartate-semialdehyde + PYR
Outputs: L-2,3-dihydrodipicolinate + 2 H2O
Takes place in: cytosol
Catalysed by: Homologues of dihydrodipicolinate synthase (LOC_OS04G48540.1), 4-hydroxy-tetrahydrodipicolinate synthase activity (EC 4.3.3.7)
Where:
  PYR = pyruvate
  L-2,3-dihydrodipicolinate = (S)-2,3-dihydrodipicolinic acid
  Homologues of dihydrodipicolinate synthase (LOC_OS04G48540.1) = any of LOC110729568, LOC110693891
Followed by: step 4
Leads on, in another pathway, to: dihydrodipicolinate reductase plastidic (in Lysine biosynthesis VI)

(4) dihydrodipicolinate reductase
Inputs: L-2,3-dihydrodipicolinate + NAD(P)H + H+
Outputs: tetrahydrodipicolinate + NAD(P)+
Takes place in: cytosol
Catalysed by: dihydrodipicolinate reductase, 4-hydroxy-tetrahydrodipicolinate reductase activity (EC 1.17.1.8)
Where:
  NAD(P)H = any of NADH, NADPH
  tetrahydrodipicolinate = (S)-2,3,4,5-tetrahydrodipicolinate(2-)
  NAD(P)+ = any of NAD+, NADP+
  dihydrodipicolinate reductase = any of LOC110729710, Homologues of semialdehyde dehydrogenase (LOC_OS03G42110.1), Homologues of dihydrodipicolinate reductase (LOC_OS02G24020.1), Homologues of uncharacterized protein ycf39 (LOC_OS08G44000.1), Homologues of glyceraldehyde-3-phosphate dehydrogenase (LOC_OS04G40950.1), Homologues of glyceraldehyde-3-phosphate dehydrogenase (LOC_OS06G45590.1), Homologues of glyceraldehyde-3-phosphate dehydrogenase (LOC_OS08G03290.1)
  Homologues of dihydrodipicolinate reductase (LOC_OS02G24020.1) = any of LOC110727489, LOC110706314
  Homologues of uncharacterized protein ycf39 (LOC_OS08G44000.1) = any of LOC110738533, LOC110694732, LOC110740109
  Homologues of glyceraldehyde-3-phosphate dehydrogenase (LOC_OS04G40950.1) = any of LOC110702866, LOC110712417, LOC110710411
  Homologues of glyceraldehyde-3-phosphate dehydrogenase (LOC_OS06G45590.1) = any of AUR62037657, LOC110697499
  Homologues of glyceraldehyde-3-phosphate dehydrogenase (LOC_OS08G03290.1) = any of LOC110702866, LOC110712417, LOC110710411
Leads on, in another pathway, to: diaminopimelate aminotransferase plastidic (in Lysine biosynthesis VI)

(5) diaminopimelate decarboxylase
Inputs: meso-diaminopimelate
Outputs: CO2 + L-Lys
Takes place in: cytosol
Catalysed by: Homologues of pyridoxal-dependent decarboxylase protein (LOC_OS02G24354.1), diaminopimelate decarboxylase activity (EC 4.1.1.20)
Where:
  meso-diaminopimelate = meso-2,6-diaminopimelic acid
  L-Lys = L-lysinium(1+)
  Homologues of pyridoxal-dependent decarboxylase protein (LOC_OS02G24354.1) = any of LOC110705119, LOC110698437

Genes (20): AUR62035865, AUR62037657, LOC110693891, LOC110694732, LOC110697499, LOC110698437, LOC110701987, LOC110702866, LOC110705119, LOC110706314, LOC110710411, LOC110711820, LOC110712417, LOC110727432, LOC110727489, LOC110729568, LOC110729710, LOC110738533, LOC110739185, LOC110740109